# Vancomycin resistance - Skermanella mucosa
KEGG pathway smuc01502
Organism: Skermanella mucosa (Prokaryotes > Bacteria > Alphaproteobacteria > Skermanella)
Derived from the reference map by orthology, which does not show that the pathway is active here.
Class: Human Diseases > Drug resistance: antimicrobial

[Genes]
- ddpX (JL100_029660): D-alanyl-D-alanine dipeptidase [K08641; EC 3.4.13.22]
- JL100_020765: D-alanine--D-alanine ligase [K01921; EC 6.3.2.4]
- alr (JL100_015535): alanine racemase [K01775; EC 5.1.1.1]
- JL100_020730: UDP-N-acetylmuramoylalanyl-D-glutamyl-2,6-diaminopimelate--D-alanyl-D-alanine ligase [K01929; EC 6.3.2.10]
- mraY (JL100_020735): phospho-N-acetylmuramoyl-pentapeptide-transferase [K01000; EC 2.7.8.13]
- murG (JL100_020750): undecaprenyldiphospho-muramoylpentapeptide beta-N-acetylglucosaminyltransferase [K02563; EC 2.4.1.227]
